Organism: Arabidopsis thaliana
Source: MapMan bin assignment (Mercator4 X4, Ensembl Plants 39)

Genes assigned to this bin (1):
- CYP94C1 (cytochrome P450, family 94, subfamily C, polypeptide 1)

MapMan bin: Phytohormones > jasmonic acid > conjugation and degradation > jasmonoyl-amino acid carboxylase
Identifier: 11.7.3.3
Parent bin: Phytohormones > jasmonic acid > conjugation and degradation
